Pentose phosphate pathway in Roseobacter ponti

Class: Carbohydrate degradation. Proteins placed by automatic annotation (unreviewed entries).

Sub-pathway: D-ribose 5-phosphate from D-ribulose 5-phosphate (non-oxidative stage)
Step 1 of 1: ribose-5-phosphate isomerase (EC 5.3.1.6). Genes: rpiA (G3256_13170, A0A858SVN2)
  aldehydo-D-ribose 5-phosphate = D-ribulose 5-phosphate [RHEA:14657]

Sub-pathway: D-glyceraldehyde 3-phosphate and beta-D-fructose 6-phosphate from D-ribose 5-phosphate and D-xylulose 5-phosphate (non-oxidative stage)
Step 2 of 3: transaldolase (EC 2.2.1.2). Genes: fsa (G3256_04795, A0A858SRR6)
  D-sedoheptulose 7-phosphate + D-glyceraldehyde 3-phosphate = D-erythrose 4-phosphate + beta-D-fructose 6-phosphate [RHEA:17053]

Sub-pathway: D-ribulose 5-phosphate from D-glucose 6-phosphate (oxidative stage)
Step 1 of 3: glucose-6-phosphate dehydrogenase (NADP(+)) (EC 1.1.1.49); glucose-6-phosphate dehydrogenase [NAD(P)(+)] (EC 1.1.1.363). Genes: zwf (G3256_08980, A0A858SRF0)
  D-glucose 6-phosphate + NADP(+) = 6-phospho-D-glucono-1,5-lactone + NADPH + H(+) [RHEA:15841]
Step 2 of 3: 6-phosphogluconolactonase (EC 3.1.1.31). Genes: pgl (G3256_08975, A0A858SUB4)
  6-phospho-D-glucono-1,5-lactone + H2O = 6-phospho-D-gluconate + H(+) [RHEA:12556]
Step 3 of 3: phosphogluconate dehydrogenase (NADP(+)-dependent, decarboxylating) (EC 1.1.1.44). Genes: gndA (G3256_15865, A0A858SY17)
  6-phospho-D-gluconate + NADP(+) = D-ribulose 5-phosphate + CO2 + NADPH [RHEA:10116]
